Methylglyoxal Metabolism in Chitinophaga filiformis DSM 527
Subsystem of EMBL GEMs Chitinophaga filiformis DSM 527, a genome-scale metabolic model of Chitinophaga filiformis DSM 527. It holds 5 reactions and 5 genes.
The model file names no subsystems; reactions are grouped by the subsystem or pathway that their identifiers have in BiGG, VMH, KEGG or MetaCyc, so a group may be only a fragment of its pathway.

reaction | equation | compartment | EC | gene rule | PMID
Methylglyoxal synthase | Dihydroxyacetone phosphate → Methylglyoxal + Phosphate | cytosol | 4.2.3.3 | WP_089838391.1 (can also be spontaneous) | -
Aldose reductase (methylglyoxal) | H+ + Methylglyoxal + Nicotinamide adenine dinucleotide phosphate - reduced → Acetol + Nicotinamide adenine dinucleotide phosphate | cytosol | 1.1.1.- | WP_089838081.1 | -
L-Lactaldehyde:NADP+ 1-oxidoreductase | H+ + Methylglyoxal + Nicotinamide adenine dinucleotide phosphate - reduced → L-Lactaldehyde + Nicotinamide adenine dinucleotide phosphate | cytosol | 1.2.1.49 | WP_089835073.1 | -
Lactoylglutathione lyase | Reduced glutathione + Methylglyoxal → (R)-S-Lactoylglutathione | cytosol | 4.4.1.5 | WP_089834559.1 | -
Hydroxyacylglutathione hydrolase | H2O + (R)-S-Lactoylglutathione → Reduced glutathione + H+ + D-Lactate | cytosol | 3.1.2.6 | WP_089834633.1 | -

Genes: WP_089838081.1, WP_089834633.1, WP_089835073.1, WP_089834559.1, WP_089838391.1